Organism: Homo sapiens

Components:
1. PRRC2A (Translational regulator PRRC2A, UniProt P48634)
2. G3BP1 (Ras GTPase-activating protein-binding protein 1, UniProt Q13283)
3. CAPRIN1 (Caprin-1, UniProt Q14444)

hu.MAP: huMAP3_08326.1
Evidence: machine learning method evidence used in automatic assertion (ECO:0008004)

Complex: Predicted complex CAPRIN1-G3BP1-PRRC2A
Complex Portal accession: CPX-13504